Pathway: Arachidonic acid metabolism - Pseudoalteromonas arctica
KEGG pathway part00590
Organism: Pseudoalteromonas arctica (Prokaryotes > Bacteria > other Gammaproteobacteria > Pseudoalteromonas)
Genes are placed on KEGG's reference pathway by orthology. The organism may not use every step.
Class: Metabolism > Lipid metabolism

Reactions
  Phosphatidylcholine <=> Arachidonate. Phosphatidylcholine + H2O <=> 1-Acyl-sn-glycero-3-phosphocholine + Arachidonate (R01317, EC 3.1.1.4). Catalysed by phospholipase A1/A2: pldA (PARC_a0190).
  Leukotriene A4 => Leukotriene B4. Leukotriene A4 + H2O <=> Leukotriene B4 (R03057, EC 3.3.2.6). Catalysed by leukotriene-A4 hydrolase: PARC_a0128.
